L-tryptophan degradation via kynurenine pathway in Bugula neritina

Class: Amino-acid degradation. Proteins placed by automatic annotation (unreviewed entries).

Sub-pathway: L-kynurenine from L-tryptophan
Step 1 of 2: tryptophan 2,3-dioxygenase (EC 1.13.11.11). Genes: EB796_014457 (A0A7J7JP94)
  L-tryptophan + O2 = N-formyl-L-kynurenine [RHEA:24536]
